MapMan bin: Protein homeostasis > protein quality control > ER Quality Control (ERQC) machinery > BiP chaperone system > co-chaperone (P58/ERdj6)
Species: Capsicum annuum
Database: MapMan bin assignment (PLAZA 5.0)
Identifier: 19.1.1.2.3
Parent bin: Protein homeostasis > protein quality control > ER Quality Control (ERQC) machinery > BiP chaperone system

Genes assigned to this bin (1):
- CAN.G888.19
